(S)-3-hydroxy-3-methylglutaryl-CoA degradation in Rhizopus stolonifer

Class: Metabolic intermediate metabolism. Proteins placed by automatic annotation (unreviewed entries).

Sub-pathway: acetoacetate from (S)-3-hydroxy-3-methylglutaryl-CoA
Step 1 of 1: hydroxymethylglutaryl-CoA lyase (EC 4.1.3.4). Genes: CU098_002416 (A0A367K4I2), CU098_006488 (A0A367KNE7), CU098_007319 (A0A367KNG2)
  (3S)-3-hydroxy-3-methylglutaryl-CoA = acetoacetate + acetyl-CoA [RHEA:24404]
